avenacin biosynthesis, initial reactions

Organism: Aquilegia coerulea
Source: AcoeruleaCyc enzyme list, placed on PMN pathways by enzyme name (computationally predicted pathway/genome database)

Identifier: PWY-6115
Pathway class: Triterpenoid Biosynthesis
Linked pathways: cycloartenol -> phytosterol biosynthesis (plants); (3S)-2,3-epoxy-2,3-dihydrosqualene -> epoxysqualene biosynthesis
Evidence in the reference record: computational

Summary (from the reference record of this pathway):
avenacin is a antifungal saponins in which the aglycones are β-amyrin-derived pentacyclic triterpenoids esterified with either N-methylanthranilic acid or benzoic acid, and the sugar unit is a branched trisaccharide. They are found exclusively in Avena oat roots and have been implicated in the resistance of Avena seedlings to the fungal soil pathogen Gaeumannomyces graminis var. tritici, the causal agent of `take-all' disease of wheat and barley. The pentacyclic triterpenoid part of the avenacins, in common with the tetracyclic triterpenoid ring system of the phytosterols and their conjugates, is formed from mevalonic acid by way of isopentenyl diphosphate, farnesyl diphosphate and 2,3-oxidosqualene. The avenacin and phytosterol pathways then diverge with the cyclization of (3S)-2,3-epoxy-2,3-dihydrosqualene to form the β-amyrin needed for avenacin biosynthesis and the cycloartenol needed for phytosterol biosynthesis. The formation of avenacin from β-amyrin requires: (i) extensive oxyfunctionalization of the pentacyclic triterpenoid nucleus of b- amyrin, (ii) esterification of the partly or fully functionalized β-amyrin nucleus with either N-methylanthranilic acid, avenacin A-1 and B-1 or benzoic acid avenacin A-2 and B-2 [PMID 10872206].

Steps:
1. (3S)-2,3-epoxy-2,3-dihydrosqualene => β-amyrin (EC 5.4.99.39; RXN-7570)
   enzyme: beta-amyrin synthase, encoded by Aqcoe5G410100, Aqcoe5G394000, Aqcoe4G282400, Aqcoe4G282200, Aqcoe4G283000, Aqcoe4G282800, Aqcoe7G249400
2. (3S)-2,3-epoxy-2,3-dihydrosqualene => cycloartenol (EC 5.4.99.8; CYCLOARTENOL-SYNTHASE-RXN)
   enzyme: cycloartenol synthase, encoded by Aqcoe2G216700, Aqcoe0158s0002, Aqcoe4G169400, Aqcoe4G218600, Aqcoe4G218700, Aqcoe4G171400, Aqcoe7G239400, Aqcoe1G164000

Genes (15): Aqcoe5G410100, Aqcoe5G394000, Aqcoe4G282400, Aqcoe4G282200, Aqcoe4G283000, Aqcoe4G282800, Aqcoe7G249400, Aqcoe2G216700, Aqcoe0158s0002, Aqcoe4G169400, Aqcoe4G218600, Aqcoe4G218700, Aqcoe4G171400, Aqcoe7G239400, Aqcoe1G164000
